Biosynthesis of various plant secondary metabolites - Amycolatopsis sp. YIM 10
KEGG pathway amyy00999
Organism: Amycolatopsis sp. YIM 10 (Prokaryotes > Bacteria > Actinomycetota > Amycolatopsis)
Projected from a reference pathway through KEGG orthologs, so not all of it need apply to this organism.
Class: Metabolism > Biosynthesis of other secondary metabolites

## Reactions
  L-Methionine => S-Adenosyl-L-methionine. Orthophosphate + Diphosphate + S-Adenosyl-L-methionine <=> ATP + L-Methionine + H2O (R00177, EC 2.5.1.6). Catalysed by S-adenosylmethionine synthetase: metK (YIM_17875).
  cis-beta-D-Glucosyl-2-hydroxycinnamate => cis-2-Hydroxycinnamate. cis-beta-D-Glucosyl-2-hydroxycinnamate + H2O <=> cis-2-Hydroxycinnamate + D-Glucose (R04998, EC 3.2.1.21). Catalysed by beta-glucosidase: bglX3 (YIM_42920), bglB1 (YIM_05495), bglB4 (YIM_22095), bglB5 (YIM_36940), bglB6 (YIM_37180); beta-glucosidase: bglA8 (YIM_41945), bglA1 (YIM_00390), bglB2 (YIM_19805), bglB3 (YIM_19860), bglA4 (YIM_32605), bglA5 (YIM_32815), bglA2 (YIM_26205), bglA6 (YIM_36960).
